Histidine metabolism - Vicugna pacos (alpaca)
KEGG pathway vpc00340
Organism: Vicugna pacos (alpaca) (Eukaryotes > Animals > Mammals > Artiodactyla)
The steps and any description are KEGG's general ones. This genome's genes are matched to them by orthology.
Class: Metabolism > Amino acid metabolism

## Histidine degradation, histidine => N-formiminoglutamate => glutamate (module M00045, complete in this genome)
Step 1: L-Histidine => Urocanate. L-Histidine <=> Urocanate + Ammonia (R01168, EC 4.3.1.3). Catalysed by histidine ammonia-lyase: HAL (102533382).
Step 2: Urocanate => 4-Imidazolone-5-propanoate. 4-Imidazolone-5-propanoate <=> Urocanate + H2O (R02914, EC 4.2.1.49). Catalysed by urocanate hydratase: UROC1 (102534669).
Step 3: 4-Imidazolone-5-propanoate => N-Formimino-L-glutamate. 4-Imidazolone-5-propanoate + H2O <=> N-Formimino-L-glutamate (R02288, EC 3.5.2.7). Catalysed by imidazolonepropionase: AMDHD1 (102533140).
Step 4: N-Formimino-L-glutamate => N-Formyl-L-glutamate. Reaction R02286. No gene is listed for this step.
Step 5: N-Formyl-L-glutamate => L-Glutamate. Reaction R00525. No gene is listed for this step.
  Alternative to steps 4-5: N-Formimino-L-glutamate <=> L-Glutamate. 5-Formiminotetrahydrofolate + L-Glutamate <=> Tetrahydrofolate + N-Formimino-L-glutamate (R02287, EC 2.1.2.5). Catalysed by glutamate formiminotransferase / formiminotetrahydrofolate cyclodeaminase: FTCD (102529943).

## Further reactions
  N(pi)-Methyl-L-histidine => beta-Alanyl-N(pi)-methyl-L-histidine. ATP + N(pi)-Methyl-L-histidine + beta-Alanine <=> ADP + Orthophosphate + beta-Alanyl-N(pi)-methyl-L-histidine (R03286, EC 6.3.2.11). Catalysed by carnosine synthase: CARNS1 (102536997).
  beta-Alanyl-N(pi)-methyl-L-histidine => N(pi)-Methyl-L-histidine. beta-Alanyl-N(pi)-methyl-L-histidine + H2O <=> beta-Alanine + N(pi)-Methyl-L-histidine (R03288, EC 3.4.13.20). Catalysed by beta-Ala-His dipeptidase: CNDP1 (102545337).
  Imidazole-4-acetaldehyde => Imidazole-4-acetate. Imidazole-4-acetaldehyde + NAD+ + H2O <=> Imidazole-4-acetate + NADH + H+ (R04065, EC 1.2.1.3). Catalysed by aldehyde dehydrogenase (NAD+): ALDH2 (102532023), ALDH3A2 (102542020), ALDH1B1 (107033490); aldehyde dehydrogenase family 9 member A1: ALDH9A1 (102541141); aldehyde dehydrogenase family 7 member A1: ALDH7A1 (102531076).
  N-Formyl-L-aspartate => L-Aspartate. N-Formyl-L-aspartate + H2O <=> Formate + L-Aspartate (R00526, EC 3.5.1.15). Catalysed by aspartoacylase: ASPA (102537505).
  L-Histidine => Carnosine. ATP + L-Histidine + beta-Alanine <=> ADP + Orthophosphate + Carnosine (R01164, EC 6.3.2.11). Catalysed by carnosine synthase: CARNS1.
  Carnosine => L-Histidine. Carnosine + H2O <=> beta-Alanine + L-Histidine (R01166, EC 3.4.13.18, 3.4.13.20). Catalysed by beta-Ala-His dipeptidase: CNDP1; cytosolic nonspecific dipeptidase: CNDP2 (102541579).
  L-Histidine => Histamine. L-Histidine <=> Histamine + CO2 (R01167, EC 4.1.1.22). Catalysed by histidine decarboxylase: HDC (102525879).
  Histamine => Imidazole-4-acetaldehyde. Histamine + Oxygen + H2O <=> Imidazole-4-acetaldehyde + Ammonia + Hydrogen peroxide (R02150, EC 1.4.3.22). Catalysed by diamine oxidase: AOC1 (102536442).
  Histamine => N-Methylhistamine. S-Adenosyl-L-methionine + Histamine <=> S-Adenosyl-L-homocysteine + N-Methylhistamine (R02155, EC 2.1.1.8). Catalysed by histamine N-methyltransferase: HNMT (102543745).
  N-Methylhistamine => Methylimidazole acetaldehyde. N-Methylhistamine + H2O + Oxygen <=> Methylimidazole acetaldehyde + Ammonia + Hydrogen peroxide (R04674, EC 1.4.3.22, 1.4.3.4). Catalysed by monoamine oxidase: MAOA (102543584), MAOB (102543830); diamine oxidase: AOC1.
  Methylimidazole acetaldehyde => Methylimidazoleacetic acid. Methylimidazole acetaldehyde + NAD+ + H2O <=> Methylimidazoleacetic acid + NADH + H+ (R04996, EC 1.2.1.5). Catalysed by aldehyde dehydrogenase (NAD(P)+): ALDH3B2 (102539021), ALDH3A1 (102542264).
  Carnosine => beta-Alanyl-N(pi)-methyl-L-histidine. S-Adenosyl-L-methionine + Carnosine <=> S-Adenosyl-L-homocysteine + beta-Alanyl-N(pi)-methyl-L-histidine (R02144, EC 2.1.1.22). Catalysed by carnosine N-methyltransferase: CARNMT1 (102527404).

## Modules complete in this genome
  Histidine degradation, histidine => N-formiminoglutamate => glutamate (M00045)
